A KEGG organism pathway
Organism: Leishmania donovani (Eukaryotes > Protists > Euglenozoa > Kinetoplasts)
Derived from the reference map by orthology, which does not show that the pathway is active here.

Interactions and regulation (reference wiring, genes placed by orthology):
  LDBPK_300250 [PAN2] binds LDBPK_320760 [PAN3].
  LDBPK_355360 [PABPC] activates LDBPK_320760 [PAN3] by binding.
  LDBPK_355360 [PABPC] activates LDBPK_221480 [CNOT7_8].

Genes:
  LDBPK_231820: Csl4p homologue, putative [K07573]
  LDBPK_140010: exosome complex exonuclease, putative [K03679]
  LDBPK_040130: exosome complex exonuclease RRP40, putative [K03681]
  LDBPK_365120: exosome-associated protein 4, putative [K12587]
  LDBPK_363170: exosome complex exonuclease rrp41, putative [K11600]
  LDBPK_221430: exosome complex exonuclease RRP45 homolog, putative [K03678]
  LDBPK_280470: rrp44p homologue, putative [K12585; EC 3.1.13.-]
  LDBPK_044330: hypothetical protein [K12591; EC 3.1.13.-]
  LDBPK_364190: hypothetical protein [K03514; EC 2.7.7.19]
  LDBPK_363150: ATP-dependent RNA helicase, putative [K12598; EC 5.6.2.6]
  LDBPK_210880: hypothetical protein [K12604]
  LDBPK_251920: hypothetical protein [K12580]
  LDBPK_221480: CCR4 associated factor, putative [K12581]
  LDBPK_344180: cell differentiation protein-like protein [K12606]
  LDBPK_301390: ATP-binding cassette protein subfamily H, member 3, putative [K12608]
  LDBPK_366630: hypothetical protein [K01148; EC 3.1.13.4]
  LDBPK_355360: polyadenylate-binding protein 1, putative [K13126]
  LDBPK_300250: ubiquitin hydrolase, putative [K12571; EC 3.1.13.4]
  LDBPK_320760: hypothetical protein [K12572]
  LDBPK_350370: ATP-dependent DEAD-box RNA helicase, putative [K12614; EC 5.6.2.7]
  LDBPK_060260: 5'-3' exonuclease, putative [K12618; EC 3.1.13.-]
  LDBPK_361870: exoribonuclease 2, putative [K12619; EC 3.1.13.-]
  LDBPK_230600: 5'-3' exonuclease XRNC, putative [K12619; EC 3.1.13.-]
  LDBPK_320750: U6 snRNA-associated Sm-like protein LSm4p [K12623]
  LDBPK_010160: hypothetical protein [K12625]
  LDBPK_260010: Lsm7p protein, putative [K12626]
  LDBPK_251780: hypothetical protein [K12627]
  LDBPK_141240: enolase [K01689; EC 4.2.1.11]
  LDBPK_323910: hypothetical protein [K01689; EC 4.2.1.11]
  LDBPK_292620: ATP-dependent phosphofructokinase [K00850; EC 2.7.1.11]
  LDBPK_302480: heat shock 70-related protein 1, mitochondrial precursor, putative [K04043]
  LDBPK_362130: chaperonin HSP60, mitochondrial precursor [K04077; EC 5.6.1.7]
  LDBPK_321940: chaperonin HSP60, mitochondrial precursor, putative [K04077; EC 5.6.1.7]
  LDBPK_362140: chaperonin HSP60, mitochondrial precursor [K04077; EC 5.6.1.7]

Name of this pathway: RNA degradation - Leishmania donovani
KEGG pathway ldo03018
Class: Genetic Information Processing > Folding, sorting and degradation

The correct processing, quality control and turnover of cellular RNA molecules are critical to many aspects in the expression of genetic information. In eukaryotes, two major pathways of mRNA decay exist and both pathways are initiated by poly(A) shortening of the mRNA. In the 5' to 3' pathway, this is followed by decapping which then permits the 5' to 3' exonucleolytic degradation of transcripts. In the 3' to 5' pathway, the exosome, a large multisubunit complex, plays a key role. The exosome exists in archaeal cells, too. In bacteria, endoribonuclease E, a key enzyme involved in RNA decay and processing, organizes a protein complex called degradosome. RNase E or R interacts with the phosphate-dependent exoribonuclease polynucleotide phosphorylase, DEAD-box helicases, and additional factors in the RNA-degrading complex.

Related pathways:
  mRNA surveillance pathway
